Protoporphyrin-IX biosynthesis in Flaviramulus basaltis

Class: Porphyrin-containing compound metabolism. Proteins placed by automatic annotation (unreviewed entries).

Sub-pathway: 5-aminolevulinate from L-glutamyl-tRNA(Glu)
Step 1 of 2: glutamyl-tRNA reductase (EC 1.2.1.70). Genes: hemA (SAMN05428642_101670, A0A1K2IC53)
  (S)-4-amino-5-oxopentanoate + tRNA(Glu) + NADP(+) = L-glutamyl-tRNA(Glu) + NADPH + H(+) [RHEA:12344]
Step 2 of 2: glutamate-1-semialdehyde 2,1-aminomutase (EC 5.4.3.8). Genes: hemL (SAMN05428642_10334, A0A1K2INK6)
  (S)-4-amino-5-oxopentanoate = 5-aminolevulinate [RHEA:14265]

Sub-pathway: coproporphyrinogen-III from 5-aminolevulinate
Step 1 of 4: porphobilinogen synthase (EC 4.2.1.24). Genes: SAMN05428642_101677 (A0A1K2IC37)
  2 5-aminolevulinate = porphobilinogen + 2 H2O + H(+) [RHEA:24064]
Step 4 of 4: uroporphyrinogen decarboxylase (EC 4.1.1.37). Genes: hemE (SAMN05428642_101672, A0A1K2IE45)
  uroporphyrinogen III + 4 H(+) = coproporphyrinogen III + 4 CO2 [RHEA:19865]

Sub-pathway: protoporphyrinogen-IX from coproporphyrinogen-III (AdoMet route)
Step 1 of 1: coproporphyrinogen dehydrogenase (EC 1.3.98.3). Genes: SAMN05428642_102808 (A0A1K2IJI6)
  coproporphyrinogen III + 2 S-adenosyl-L-methionine = protoporphyrinogen IX + 2 5'-deoxyadenosine + 2 L-methionine + 2 CO2 [RHEA:15425]

Sub-pathway: protoporphyrin-IX from protoporphyrinogen-IX
Step 1 of 1. Genes: SAMN05428642_101663 (A0A1K2IE32)
  protoporphyrinogen IX + 3 A = protoporphyrin IX + 3 AH2 [RHEA:62000]
